One subsystem of AGORA2 Blautia hansenii VPI C7 24 DSM 20583, a genome-scale metabolic model of Blautia hansenii VPI C7 24 DSM 20583, version 2.01: 7 reactions and 8 genes.

reaction | equation | compartment | EC | gene rule | PMID
L-arabinitol:NADP oxidoreductase | L-arabinitol + NADP+ <-> L-arabinose + H+ + NADPH | cytosol | 1.1.1.21 | 537007.6.peg.1592 | -
glucuronate isomerase (D-glucuronate) | D-glucuronate <-> D-Fructuronate | cytosol | 5.3.1.12 | 537007.6.peg.2524 | -
Mannonate oxidoreductase | D-Mannonate + NAD+ <-> D-Fructuronate + H+ + NADH | cytosol | 1.1.1.57 | 537007.6.peg.932 | -
glucuronate isomerase (D-galacturonate) | D-Galacturonate <-> D-Tagaturonate | cytosol | 5.3.1.12 | 537007.6.peg.2524 | -
D-mannonate hydrolyase | D-Mannonate -> 2-Dehydro-3-deoxy-D-gluconate + H2O | cytosol | 4.2.1.8 | 537007.6.peg.933 | -
2-dehydro-3-deoxygluconokinase | 2-Dehydro-3-deoxy-D-gluconate + ATP -> 2-Dehydro-3-deoxy-D-gluconate 6-phosphate + ADP + H+ | cytosol | 2.7.1.178, 2.7.1.45 | 537007.6.peg.2588 or 537007.6.peg.2589 or 537007.6.peg.314 | -
L-ribulose-5-phosphate 3-epimerase | L-Ribulose 5-phosphate <-> L-Xylulose 5-phosphate | cytosol | 5.1.3.22, 5.-.-.- | 537007.6.1043_38.peg | -

Subsystem: Pentose and glucuronate interconversions